Organism: Chromobacterium sinusclupearum. Proteins placed by automatic annotation (unreviewed entries).

Member: 3-hydroxyisobutyrate dehydrogenase (EC 1.1.1.31). Genes: mmsB (C2134_18605, A0A2K4MJC6)
  3-hydroxy-2-methylpropanoate + NAD(+) = 2-methyl-3-oxopropanoate + NADH + H(+) [RHEA:17681]

Pathway: L-valine degradation (amino-acid degradation) in Chromobacterium sinusclupearum.
